# Vitamin B6 metabolism - Leptotrichia hofstadii
KEGG pathway lhf00750
Organism: Leptotrichia hofstadii (Prokaryotes > Bacteria > Fusobacteriota > Leptotrichia)
The steps and any description are KEGG's general ones. This genome's genes are matched to them by orthology.
Class: Metabolism > Metabolism of cofactors and vitamins

## Reactions
  O-Phospho-4-hydroxy-L-threonine => 4-Hydroxy-L-threonine. O-Phospho-4-hydroxy-L-threonine + H2O <=> 4-Hydroxy-L-threonine + Orthophosphate (R05086, EC 4.2.3.1). Catalysed by threonine synthase: JCM16775_1423.
  Pyridoxal => Pyridoxal phosphate. ATP + Pyridoxal <=> ADP + Pyridoxal phosphate (R00174, EC 2.7.1.35). Catalysed by pyridoxine kinase: JCM16775_2088.
  Pyridoxine => Pyridoxine phosphate. ATP + Pyridoxine <=> ADP + Pyridoxine phosphate (R01909, EC 2.7.1.35). Catalysed by pyridoxine kinase: JCM16775_2088.
  Pyridoxamine => Pyridoxamine phosphate. ATP + Pyridoxamine <=> ADP + Pyridoxamine phosphate (R02493, EC 2.7.1.35). Catalysed by pyridoxine kinase: JCM16775_2088.

## Compounds on the reference map, across all species
Pyridoxal phosphate; L-Glutamine; D-Ribose 5-phosphate; D-Glyceraldehyde 3-phosphate; Succinate semialdehyde; Pyridoxal; Glycolaldehyde; D-Erythrose 4-phosphate; Pyridoxine; Pyridoxamine; Pyridoxine phosphate; Pyridoxamine phosphate; 4-Pyridoxate; 4-Pyridoxolactone; 2-(Acetamidomethylene)succinate; 3-Hydroxy-2-methylpyridine-5-carboxylate; 4-Phospho-D-erythronate; 2-(Hydroxymethyl)-4-oxobutanoate; 3-Hydroxy-2-methylpyridine-4,5-dicarboxylate; 2-(Hydroxymethyl)-3-(acetamidomethylene)succinate; 3-Hydroxy-4-hydroxymethyl-2-methylpyridine-5-carboxylate; 2-Methyl-3-hydroxy-5-formylpyridine-4-carboxylate; Isopyridoxal; 5-Pyridoxolactone; 2-Oxo-3-hydroxy-4-phosphobutanoate; O-Phospho-4-hydroxy-L-threonine; 4-Hydroxy-L-threonine; 2-Amino-3-oxo-4-phosphonooxybutyrate; 3-Amino-2-oxopropyl phosphate

## Related pathways
  Glycolysis / Gluconeogenesis; Pentose phosphate pathway; Glyoxylate and dicarboxylate metabolism; Butanoate metabolism; Thiamine metabolism
